# Notch signaling pathway - Anopheles darlingi (American malaria mosquito)
KEGG pathway adar04330
Organism: Anopheles darlingi (American malaria mosquito) (Eukaryotes > Animals > Insects > Diptera)
Derived from the reference map by orthology, which does not show that the pathway is active here.
Only part of this genome's gene assignments is listed here.
Class: Environmental Information Processing > Signal transduction

[Interactions and regulation (reference wiring, genes placed by orthology)]
  125955302 [FNG] activates and inhibits N.
  N is linked to Su(H) via Notch intracellular domain.
  Su(H) binds Bx42.
  Su(H) induces expression of Hey.
  Delta activates N.
  125950012 [JAG1] activates and inhibits N.
  Tace activates N.
  numb inhibits N.
  The complex of aph-1 + Psn + pen-2 + Nct activates N.
  Gcn5/125947908 [EP300] activates Su(H).
  dsh inhibits N.
  The complex of HDAC1 + CtBP inhibits Su(H).
  HDAC1 inhibits Su(H).
  HDAC1 inhibits Su(H).

[Genes]
  dsh (125949291): segment polarity protein dishevelled [K02353]
  N (125950155): Notch 1 [K02599]
  CtBP (125950609): C-terminal binding protein [K04496; EC 1.1.1.428]
  125947908: E1A/CREB-binding protein [K04498; EC 2.3.1.48]
  Psn (125952603): presenilin 1 [K04505; EC 3.4.23.-]
  125955302: fringe [K05948; EC 2.4.1.222]
  Delta (125952012): delta [K06051]
  125950012: jagged-1 [K06052]
  Su(H) (125948696): recombining binding protein suppressor of hairless [K06053]
  numb (125948979): numb [K06057]
  Tace (125949126): disintegrin and metalloproteinase domain-containing protein 17 [K06059; EC 3.4.24.86]
  Gcn5 (125958277): histone acetyltransferase [K06062; EC 2.3.1.48]
  Bx42 (125959887): SNW domain-containing protein 1 [K06063]
  HDAC1 (125954455): histone deacetylase 1/2 [K06067; EC 3.5.1.98]
  pen-2 (125949953): presenilin enhancer 2 [K06170]
  Nct (125948541): nicastrin [K06171]
  aph-1 (125948094): gamma-secretase subunit APH-1 [K06172]
  Hey (125955182): hairy and enhancer of split related with YRPW motif [K09091]
